AGORA2 Bradyrhizobium yuanmingense BR3267: Nucleotide salvage pathway
Organism: Bradyrhizobium yuanmingense BR3267
3 reactions and 4 genes.

reaction | equation | compartment | EC | gene rule | PMID
Adenine Phosphoribosyltransferase | Adenine + 5-Phospho-alpha-D-ribose 1-diphosphate -> AMP + Diphosphate | cytosol | 2.4.2.7, 2.4.2.8 | AOQ72_RS03955 | -
Guanine Phosphoribosyltransferase | Guanine + 5-Phospho-alpha-D-ribose 1-diphosphate -> GMP + Diphosphate | cytosol | 2.4.2.22, 2.4.2.7, 2.4.2.8 | AOQ72_RS28235 | -
uracil phosphoribosyltransferase | 5-Phospho-alpha-D-ribose 1-diphosphate + uracil -> Diphosphate + UMP | cytosol | 2.4.2.9 | unknown gene and (AOQ72_RS02045 or AOQ72_RS14805) | -

Genes: AOQ72_RS03955, AOQ72_RS28235, AOQ72_RS02045, AOQ72_RS14805